Response to Drought

Organism: Medicago truncatula
Source: Plant Reactome R-MTR-9623744

Inferred computationally, by protein orthology, from the curated rice pathway; names of forms and residue numbers follow that pathway's proteins.

Part of: Responses to stimuli: abiotic stimuli and stresses
Contains the pathways:
- HSFA7/ HSFA6B-regulatory network-induced by drought and ABA.
- Abscisic acid (ABA) mediated signaling

Members (sub-pathways included) (14): LOC11411017, LOC11413484, LOC11417962, LOC11418713, LOC11425747, LOC11431922, LOC11435594, LOC25482657, LOC25486432, LOC25489354, LOC25493036, LOC25494205, LOC25502404, gene7981